Type X secretion system in Rickettsiales endosymbiont of Stachyamoeba lipophora RICK01

Genome GCF_003932735.1 (Alphaproteobacteria); 1 of 6 orthologous groups present.

- ChiX, Type X secretion system peptidoglycan hydrolase component ChiX (COG6078): EF513_RS07095 (WP_125216700.1, 270 aa)
Not found in this genome: ChiW (COG6077), ChiY (COG6079), ChiZ (COG6080), LydA (COG6081), ZliS (COG3926)
